IMP biosynthesis via de novo pathway in Shewanella oneidensis MR-1

Class: Purine metabolism. Proteins placed by automatic annotation (unreviewed entries).

Sub-pathway: 5-amino-1-(5-phospho-D-ribosyl)imidazole-4-carboxylate from 5-amino-1-(5-phospho-D-ribosyl)imidazole (N5-CAIR route)
Step 1 of 2: 5-(carboxyamino)imidazole ribonucleotide synthase (EC 6.3.4.18). Genes: purK (SO_3555, Q8EBG3)
  5-amino-1-(5-phospho-beta-D-ribosyl)imidazole + hydrogencarbonate + ATP = 5-carboxyamino-1-(5-phospho-D-ribosyl)imidazole + ADP + phosphate + 2 H(+) [RHEA:19317]
Step 2 of 2: 5-(carboxyamino)imidazole ribonucleotide mutase (EC 5.4.99.18). Genes: purE (SO_3554, Q8EBG4)
  5-carboxyamino-1-(5-phospho-D-ribosyl)imidazole + H(+) = 5-amino-1-(5-phospho-D-ribosyl)imidazole-4-carboxylate [RHEA:13193]

Sub-pathway: 5-amino-1-(5-phospho-D-ribosyl)imidazole-4-carboxamide from 5-amino-1-(5-phospho-D-ribosyl)imidazole-4-carboxylate
Step 2 of 2: adenylosuccinate lyase (EC 4.3.2.2). Genes: purB (SO_2635, Q8EDV8)
  (2S)-2-[5-amino-1-(5-phospho-beta-D-ribosyl)imidazole-4-carboxamido]succinate = 5-amino-1-(5-phospho-beta-D-ribosyl)imidazole-4-carboxamide + fumarate [RHEA:23920]
  N(6)-(1,2-dicarboxyethyl)-AMP = fumarate + AMP [RHEA:16853]

Sub-pathway: N(1)-(5-phospho-D-ribosyl)glycinamide from 5-phospho-alpha-D-ribose 1-diphosphate
Step 1 of 2: amidophosphoribosyltransferase (EC 2.4.2.14). Genes: purF (SO_3064, Q8ECR8)
  5-phospho-beta-D-ribosylamine + L-glutamate + diphosphate = 5-phospho-alpha-D-ribose 1-diphosphate + L-glutamine + H2O [RHEA:14905]
Step 2 of 2: phosphoribosylamine--glycine ligase (EC 6.3.4.13). Genes: purD (SO_0441, Q8EJM2)
  5-phospho-beta-D-ribosylamine + glycine + ATP = N(1)-(5-phospho-beta-D-ribosyl)glycinamide + ADP + phosphate + H(+) [RHEA:17453]

Sub-pathway: N(2)-formyl-N(1)-(5-phospho-D-ribosyl)glycinamide from N(1)-(5-phospho-D-ribosyl)glycinamide (10-formyl THF route)
Step 1 of 1: phosphoribosylglycinamide formyltransferase 1 (EC 2.1.2.2). Genes: purN (SO_2761, Q8EDI7)
  N(1)-(5-phospho-beta-D-ribosyl)glycinamide + (6R)-10-formyltetrahydrofolate = N(2)-formyl-N(1)-(5-phospho-beta-D-ribosyl)glycinamide + (6S)-5,6,7,8-tetrahydrofolate + H(+) [RHEA:15053]

Sub-pathway: formate from 10-formyl-5,6,7,8-tetrahydrofolate
Step 1 of 1: formyltetrahydrofolate deformylase (EC 3.5.1.10). Genes: purU (SO_1624, Q8EGI0)
  (6R)-10-formyltetrahydrofolate + H2O = (6S)-5,6,7,8-tetrahydrofolate + formate + H(+) [RHEA:19833]
